Pathway: Monobactam biosynthesis - Vibrio astriarenae
KEGG pathway vas00261
Organism: Vibrio astriarenae (Prokaryotes > Bacteria > other Gammaproteobacteria > Vibrio)
Genes are placed on KEGG's reference pathway by orthology. The organism may not use every step.
Class: Metabolism > Biosynthesis of other secondary metabolites

Monobactams are beta-lactam antibiotics containing a monocyclic beta-lactam nucleus, which is structurally different from penicillin and cephalosporin core structures with another fused ring. This diagram shows biosynthesis of nocardicin A, a naturally occurring monobactam, via the pentapeptide formed by condensation of L-4-hydroxyphenylglycine (L-pHPG), L-arginine and L-serine. Other naturally occurring monobactams are also shown but the biosynthetic pathway is not yet fully characterized. Sulfazecin and other 3-aminomonobactamic acid derivatives are derived from serine or threonine, and tabtoxinine-beta-lactam is a phytotoxin. Aztreonam, a synthetic monobactam originally isolated as SQ 26,180 from Chromobacterium violaceum, is the first clinically used monobactam.

Reactions:
  L-Aspartate => 4-Phospho-L-aspartate. ATP + L-Aspartate <=> ADP + 4-Phospho-L-aspartate (R00480, EC 2.7.2.4). Catalysed by aspartate kinase: GT360_12305, lysC (GT360_12735); bifunctional aspartokinase / homoserine dehydrogenase 1: thrA (GT360_11695); bifunctional aspartokinase / homoserine dehydrogenase 2: GT360_00520.
  Sulfate => Adenylyl sulfate. ATP + Sulfate <=> Diphosphate + Adenylyl sulfate (R00529, EC 2.7.7.4). Catalysed by sulfate adenylyltransferase subunit 1: cysN (GT360_01805), cysN (GT360_13470); sulfate adenylyltransferase subunit 2: cysD (GT360_01800), cysD (GT360_13490).
  Pyruvate + L-Aspartate 4-semialdehyde => (2S,4S)-4-Hydroxy-2,3,4,5-tetrahydrodipicolinate. L-Aspartate 4-semialdehyde + Pyruvate <=> (2S,4S)-4-Hydroxy-2,3,4,5-tetrahydrodipicolinate + H2O (R10147, EC 4.3.3.7). Catalysed by 4-hydroxy-tetrahydrodipicolinate synthase: dapA (GT360_04290).
  (2S,4S)-4-Hydroxy-2,3,4,5-tetrahydrodipicolinate => 2,3,4,5-Tetrahydrodipicolinate. 2,3,4,5-Tetrahydrodipicolinate + NAD+ + H2O <=> (2S,4S)-4-Hydroxy-2,3,4,5-tetrahydrodipicolinate + NADH + H+ (R04198, EC 1.17.1.8). Catalysed by 4-hydroxy-tetrahydrodipicolinate reductase: dapB (GT360_02900).
  (2S,4S)-4-Hydroxy-2,3,4,5-tetrahydrodipicolinate => 2,3,4,5-Tetrahydrodipicolinate. 2,3,4,5-Tetrahydrodipicolinate + NADP+ + H2O <=> (2S,4S)-4-Hydroxy-2,3,4,5-tetrahydrodipicolinate + NADPH + H+ (R04199, EC 1.17.1.8). Catalysed by 4-hydroxy-tetrahydrodipicolinate reductase: dapB.

Other genes on the map:
  GT360_04540: aspartate-semialdehyde dehydrogenase [K00133; EC 1.2.1.11]
  asd (GT360_10050): aspartate-semialdehyde dehydrogenase [K00133; EC 1.2.1.11]
